Organism: Streptococcus anginosus subsp. whileyi CCUG 39159. Proteins placed by automatic annotation (unreviewed entries).

Sub-pathway: L-valine from pyruvate
Step 4 of 4: branched-chain-amino-acid transaminase (EC 2.6.1.42). Genes: ilvE (HMPREF1043_1049, I0SCK9)
  L-isoleucine + 2-oxoglutarate = (S)-3-methyl-2-oxopentanoate + L-glutamate [RHEA:24801]
  L-leucine + 2-oxoglutarate = 4-methyl-2-oxopentanoate + L-glutamate [RHEA:18321]
  L-valine + 2-oxoglutarate = 3-methyl-2-oxobutanoate + L-glutamate [RHEA:24813]

Pathway: L-valine biosynthesis (amino-acid biosynthesis) in Streptococcus anginosus subsp. whileyi CCUG 39159.
